# Cobalamin transport and metabolism - Frigidibacter mobilis
KEGG pathway daa04980
Organism: Frigidibacter mobilis (Prokaryotes > Bacteria > Alphaproteobacteria > Frigidibacter)
Genes are placed on KEGG's reference pathway by orthology. The organism may not use every step.
Class: Organismal Systems > Digestive system

Interactions and regulation (reference wiring, genes placed by orthology):
* AKL17_0401 [MMAB] activates Cob(II)alamin by binding.
* Cobamide coenzyme activates AKL17_2390 [MUT].
* Cobamide coenzyme binds AKL17_0740 [MMAA].
* AKL17_0740 [MMAA] binds AKL17_2390 [MUT].

Genes:
* AKL17_0401: ATP:cobalamin adenosyltransferase [K00798; EC 2.5.1.17]
* AKL17_0740: LAO/AO transport system kinase [K07588; EC 3.6.5.-]
* AKL17_2390: methylmalonyl-CoA mutase [K01847; EC 5.4.99.2]
* AKL17_2012: methionine synthase I [K00548; EC 2.1.1.13]
* AKL17_2986: B12-dependent methionine synthase [K00548; EC 2.1.1.13]
* AKL17_2636: methyltetrahydrofolate:corrinoid/iron-sulfur protein methyltransferase [K00548; EC 2.1.1.13]
